Organism: Ovis aries

Ligands in cell-cell communication lists:
EPHA4: listed by ConnectomeDB2025; inferred from the human pair; PMID 22568954
EPHB1: listed by ConnectomeDB2025; inferred from the human pair; PMID 15777695, 22568954
EPHB2: listed by ConnectomeDB2025; inferred from the human pair; PMID 22568954
EPHB3: listed by ConnectomeDB2025; inferred from the human pair; PMID 22568954
EPHB4: listed by ConnectomeDB2025; inferred from the human pair; PMID 22568954
EPHB6: listed by ConnectomeDB2025; inferred from the human pair; PMID 22568954

Receptor: EFNB1